CDP-diacylglycerol biosynthesis in Hypericibacter adhaerens

Class: Phospholipid metabolism. Proteins placed by automatic annotation (unreviewed entries).

Sub-pathway: CDP-diacylglycerol from sn-glycerol 3-phosphate
Step 3 of 3: phosphatidate cytidylyltransferase (EC 2.7.7.41). Genes: FRZ61_22660 (A0A5J6N5U5)
  a 1,2-diacyl-sn-glycero-3-phosphate + CTP + H(+) = a CDP-1,2-diacyl-sn-glycerol + diphosphate [RHEA:16229]
